Organism: Erythranthe guttata. PlantSEED functional roles with their genes and reactions; genes were assigned by protein similarity to curated Arabidopsis enzymes.

Histidinol-phosphate aminotransferase (EC 2.6.1.9)
  genes: Migut.L01374.1
  2-Oxoglutarate + L-histidinol-phosphate <=> L-Glutamate + imidazole acetol-phosphate
  2-Oxoglutarate + L-Tyrosine <=> L-Glutamate + p-hydroxyphenylpyruvate
ATP phosphoribosyltransferase (EC 2.4.2.17)
  genes: Migut.N00833.1, Migut.B00789.1
  ATP + H+ + PRPP => PPi + Phosphoribosyl-ATP
Phosphoribosyl-ATP pyrophosphatase (EC 3.6.1.31)
  genes: Migut.D01934.1
  H2O + Phosphoribosyl-ATP => PPi + 2 H+ + Phosphoribosyl-AMP
Phosphoribosyl-AMP cyclohydrolase (EC 3.5.4.19)
  genes: Migut.D01934.1
  H2O + Phosphoribosyl-AMP <=> phosphoribosylformiminoaicar-phosphate
Phosphoribosylformimino-5-aminoimidazole carboxamide ribotide isomerase (EC 5.3.1.16)
  genes: Migut.J01033.1
  phosphoribosylformiminoaicar-phosphate <=> phosphoribulosylformimino-AICAR-phosphate
Imidazole glycerol phosphate synthase amidotransferase subunit (EC 2.4.2.-)
  genes: Migut.M01740.1
  L-Glutamine + phosphoribulosylformimino-AICAR-phosphate => L-Glutamate + D-erythro-imidazol-glycerol-phosphate + AICAR
Imidazole glycerol phosphate synthase cyclase subunit (EC 4.1.3.-)
  genes: Migut.M01740.1
  L-Glutamine + phosphoribulosylformimino-AICAR-phosphate => L-Glutamate + D-erythro-imidazol-glycerol-phosphate + AICAR
Imidazoleglycerol-phosphate dehydratase (EC 4.2.1.19)
  genes: Migut.N00183.1
  D-erythro-imidazol-glycerol-phosphate => H2O + imidazole acetol-phosphate
Adenylosuccinate synthetase (EC 6.3.4.4)
  genes: Migut.K00072.1, Migut.J01782.1
  GTP + L-Aspartate + IMP <=> Phosphate + GDP + 2 H+ + Adenylosuccinate
Histidinol-phosphatase [alternative form] (EC 3.1.3.15)
  genes: Migut.B00208.1
  H2O + H+ + L-histidinol-phosphate => Phosphate + L-Histidinol
Histidinol dehydrogenase (EC 1.1.1.23)
  genes: Migut.B01141.1, Migut.B01142.1
  H2O + NAD + L-Histidinal => NADH + 3 H+ + L-Histidine
  NAD + L-Histidinol <=> NADH + 3 H+ + L-Histidinal

PlantSEED subsystem: Histidine Biosynthesis.
Class: Amino acids; Energy
MetaCyc pathways covered: L-histidine biosynthesis